Tryptophan metabolism - Phaenicophaeus curvirostris (chestnut-breasted malkoha)
KEGG pathway pcur00380
Organism: Phaenicophaeus curvirostris (chestnut-breasted malkoha) (Eukaryotes > Animals > Birds > other Neoaves)
Projected from a reference pathway through KEGG orthologs, so not all of it need apply to this organism.
Only part of this genome's gene assignments is listed here.
Class: Metabolism > Amino acid metabolism

Melatonin biosynthesis, animals, tryptophan => serotonin => melatonin (module M00037, complete in this genome)
(1) L-Tryptophan => 5-Hydroxy-L-tryptophan. Tetrahydrobiopterin + L-Tryptophan + Oxygen <=> 5-Hydroxy-L-tryptophan + Dihydrobiopterin + H2O (R01814, EC 1.14.16.4). Catalysed by tryptophan 5-monooxygenase: TPH2 (138716643), TPH1 (138721073).
(2) 5-Hydroxy-L-tryptophan => Serotonin. 5-Hydroxy-L-tryptophan <=> Serotonin + CO2 (R02701, EC 4.1.1.28). Catalysed by aromatic-L-amino-acid/L-tryptophan decarboxylase: DDC (138718816).
(3) Serotonin => N-Acetylserotonin. Acetyl-CoA + Serotonin <=> CoA + N-Acetylserotonin (R02911, EC 2.3.1.87). Catalysed by arylalkylamine N-acetyltransferase: AANAT (138728770).
(4) N-Acetylserotonin => Melatonin. S-Adenosyl-L-methionine + N-Acetylserotonin <=> S-Adenosyl-L-homocysteine + Melatonin (R03130, EC 2.1.1.4). Catalysed by acetylserotonin O-methyltransferase: ASMT (138730348).

Further reactions
- L-Tryptophan => L-Formylkynurenine. L-Tryptophan + Oxygen <=> L-Formylkynurenine (R00678, EC 1.13.11.52). Catalysed by indoleamine 2,3-dioxygenase: 138731563.
- 2-Amino-3-carboxymuconate semialdehyde => 2-Aminomuconate semialdehyde. 2-Amino-3-carboxymuconate semialdehyde <=> 2-Aminomuconate semialdehyde + CO2 (R04323, EC 4.1.1.45). Catalysed by aminocarboxymuconate-semialdehyde decarboxylase: ACMSD (138722859).
- 2-Aminomuconate semialdehyde => 2-Aminomuconate. 2-Aminomuconate semialdehyde + NAD+ + H2O <=> 2-Aminomuconate + H+ + NADH (R03889, EC 1.2.1.32). Catalysed by aminomuconate-semialdehyde dehydrogenase: ALDH8A1 (138717911).
- L-Tryptophan => Tryptamine. L-Tryptophan <=> Tryptamine + CO2 (R00685, EC 4.1.1.105, 4.1.1.28). Catalysed by aromatic-L-amino-acid/L-tryptophan decarboxylase: DDC.
- 3-Hydroxyanthranilate => Cinnavalininate. 2 3-Hydroxyanthranilate + 4 Oxygen <=> Cinnavalininate + 2 Superoxide + 2 Hydrogen peroxide + 2 H+ (R02670, EC 1.11.1.6). Catalysed by catalase: CAT (138720932).
- Indole-3-acetaldehyde => Indole-3-acetate. Indole-3-acetaldehyde + NAD+ + H2O <=> Indole-3-acetate + NADH + H+ (R02678, EC 1.2.1.3). Catalysed by aldehyde dehydrogenase (NAD+): 138729465; aldehyde dehydrogenase family 9 member A1: ALDH9A1 (138723543).
- L-Kynurenine => 4-(2-Aminophenyl)-2,4-dioxobutanoate. L-Kynurenine + 2-Oxoglutarate <=> 4-(2-Aminophenyl)-2,4-dioxobutanoate + L-Glutamate (R01956, EC 2.6.1.7). Catalysed by kynurenine---oxoglutarate transaminase / cysteine-S-conjugate beta-lyase / glutamine---phenylpyruvate transaminase: KYAT3 (138723596), KYAT1 (138729327); kynurenine/2-aminoadipate aminotransferase: AADAT (138720058).
- 3-Hydroxy-L-kynurenine => 4-(2-Amino-3-hydroxyphenyl)-2,4-dioxobutanoate. 3-Hydroxy-L-kynurenine + 2-Oxoglutarate <=> 4-(2-Amino-3-hydroxyphenyl)-2,4-dioxobutanoate + L-Glutamate (R04171, EC 2.6.1.7). Catalysed by kynurenine---oxoglutarate transaminase / cysteine-S-conjugate beta-lyase / glutamine---phenylpyruvate transaminase: KYAT3, KYAT1; kynurenine/2-aminoadipate aminotransferase: AADAT.
- 3-Hydroxykynurenamine => 4,8-Dihydroxyquinoline. 3-Hydroxykynurenamine + Oxygen <=> 4,8-Dihydroxyquinoline + Ammonia + Hydrogen peroxide (R04907, EC 1.4.3.4). Catalysed by monoamine oxidase: 138728989, MAOB (138729162).
- 2-Oxoadipate => Glutaryl-CoA. 2-Oxoadipate + CoA + NAD+ <=> Glutaryl-CoA + CO2 + NADH + H+ (R01933, EC 1.2.1.-). Catalysed by dihydrolipoyl dehydrogenase: DLD (138735050); 2-oxoglutarate dehydrogenase E2 component (dihydrolipoamide succinyltransferase): DLST (138721470); 2-oxoadipate dehydrogenase E1 component: DHTKD1 (138727147).
- Crotonoyl-CoA => (S)-3-Hydroxybutanoyl-CoA. (S)-3-Hydroxybutanoyl-CoA <=> Crotonoyl-CoA + H2O (R03026, EC 4.2.1.17). Catalysed by enoyl-CoA hydratase: ECHS1 (138724020); enoyl-CoA hydratase / 3-hydroxyacyl-CoA dehydrogenase / 3,2-trans-enoyl-CoA isomerase: EHHADH (138724783); enoyl-CoA hydratase / long-chain 3-hydroxyacyl-CoA dehydrogenase: HADHA (138717231).
- (S)-3-Hydroxybutanoyl-CoA => Acetoacetyl-CoA. (S)-3-Hydroxybutanoyl-CoA + NAD+ <=> Acetoacetyl-CoA + NADH + H+ (R01975, EC 1.1.1.35). Catalysed by 3-hydroxyacyl-CoA dehydrogenase: HADH (138719939); enoyl-CoA hydratase / 3-hydroxyacyl-CoA dehydrogenase / 3,2-trans-enoyl-CoA isomerase: EHHADH.
- 5-Hydroxy-L-tryptophan => 5-Hydroxy-N-formylkynurenine. 5-Hydroxy-L-tryptophan + Oxygen <=> 5-Hydroxy-N-formylkynurenine (R02702, EC 1.13.11.52). Catalysed by indoleamine 2,3-dioxygenase: 138731563.
- 5-Hydroxykynurenine => 5-Hydroxykynurenamine. 5-Hydroxykynurenamine + CO2 <=> 5-Hydroxykynurenine (R04909, EC 4.1.1.28). Catalysed by aromatic-L-amino-acid/L-tryptophan decarboxylase: DDC.
- 5-Hydroxykynurenamine => 4,6-Dihydroxyquinoline. 5-Hydroxykynurenamine + H2O + Oxygen <=> 4,6-Dihydroxyquinoline + Ammonia + Hydrogen peroxide + H2O (R04908, EC 1.4.3.4). Catalysed by monoamine oxidase: 138728989, MAOB.
- Serotonin => 5-Hydroxyindoleacetaldehyde. Serotonin + H2O + Oxygen <=> 5-Hydroxyindoleacetaldehyde + Ammonia + Hydrogen peroxide (R02908, EC 1.4.3.4). Catalysed by monoamine oxidase: 138728989, MAOB.
- 5-Hydroxyindoleacetaldehyde => 5-Hydroxyindoleacetate. 5-Hydroxyindoleacetaldehyde + NAD+ + H2O <=> 5-Hydroxyindoleacetate + H+ + NADH (R04903, EC 1.2.1.3). Catalysed by aldehyde dehydrogenase (NAD+): 138729465; aldehyde dehydrogenase family 9 member A1: ALDH9A1.
- 5-Hydroxyindoleacetate => 5-Methoxyindoleacetate. S-Adenosyl-L-methionine + 5-Hydroxyindoleacetate <=> S-Adenosyl-L-homocysteine + 5-Methoxyindoleacetate (R04905, EC 2.1.1.4). Catalysed by acetylserotonin O-methyltransferase: ASMT.
- 5-Hydroxyindoleacetaldehyde => 5-Hydroxyindoleacetate. 5-Hydroxyindoleacetaldehyde + Oxygen + H2O <=> 5-Hydroxyindoleacetate + Hydrogen peroxide (R04904, EC 1.2.3.1). Catalysed by aldehyde oxidase: AOX1 (138722581).
- Serotonin => Formyl-5-hydroxykynurenamine. Serotonin + Oxygen <=> Formyl-5-hydroxykynurenamine (R02909, EC 1.13.11.52). Catalysed by indoleamine 2,3-dioxygenase: 138731563.
- Melatonin => Formyl-N-acetyl-5-methoxykynurenamine. Melatonin + Oxygen <=> Formyl-N-acetyl-5-methoxykynurenamine (R03628, EC 1.13.11.52). Catalysed by indoleamine 2,3-dioxygenase: 138731563.
- Melatonin => 6-Hydroxymelatonin. Melatonin + [Reduced NADPH---hemoprotein reductase] + Oxygen <=> 6-Hydroxymelatonin + [Oxidized NADPH---hemoprotein reductase] + H2O (R03629, EC 1.14.14.1). Catalysed by cytochrome P450 family 1 subfamily B1: CYP1B1 (138717495).
- Tryptamine => Indole-3-acetaldehyde. Tryptamine + H2O + Oxygen <=> Indole-3-acetaldehyde + Ammonia + Hydrogen peroxide (R02173, EC 1.4.3.4). Catalysed by monoamine oxidase: 138728989, MAOB.

Modules complete in this genome
- Melatonin biosynthesis, animals, tryptophan => serotonin => melatonin (M00037)
